CDP-diacylglycerol biosynthesis in Sordaria macrospora k-hell

Class: Phospholipid metabolism. Proteins placed by automatic annotation (unreviewed entries).

Sub-pathway: CDP-diacylglycerol from sn-glycerol 3-phosphate
Step 3 of 3: phosphatidate cytidylyltransferase (EC 2.7.7.41). Genes: SMAC_07265 (F7W8B1)
  a 1,2-diacyl-sn-glycero-3-phosphate + CTP + H(+) = a CDP-1,2-diacyl-sn-glycerol + diphosphate [RHEA:16229]

Not placed at a step:
Other members. Genes: SMAC_01181 (F7VMH7)
